Organism: Micromonospora chokoriensis. Proteins placed by automatic annotation (unreviewed entries).

Member: anhydro-N-acetylmuramic acid kinase (EC 2.7.1.170). Genes: anmK (GA0070612_5917, A0A1C4Z7E3)
  1,6-anhydro-N-acetyl-beta-muramate + ATP + H2O = N-acetyl-D-muramate 6-phosphate + ADP + H(+) [RHEA:24952]

Pathway: peptidoglycan recycling (cell wall biogenesis) in Micromonospora chokoriensis.
